Mycolic acid biosynthesis in Brevibacterium casei S18

Class: Lipid metabolism. Proteins placed by automatic annotation (unreviewed entries).

Member: enoyl-[acyl-carrier-protein] reductase (NADH) (EC 1.3.1.9). Genes: C272_03610 (K9AR69)
  a 2,3-saturated acyl-[ACP] + NAD(+) = a (2E)-enoyl-[ACP] + NADH + H(+) [RHEA:10240]
